A KEGG organism pathway
Organism: Usitatibacter rugosus (Prokaryotes > Bacteria > Betaproteobacteria > Usitatibacter)
Derived from the reference map by orthology, which does not show that the pathway is active here.

Reaction sequence 1
Step 1: Phosphoenolpyruvate + D-Erythrose 4-phosphate => 2-Dehydro-3-deoxy-D-arabino-heptonate 7-phosphate. Phosphoenolpyruvate + D-Erythrose 4-phosphate + H2O <=> 2-Dehydro-3-deoxy-D-arabino-heptonate 7-phosphate + Orthophosphate (R01826, EC 2.5.1.54). Catalysed by 3-deoxy-7-phosphoheptulonate synthase: aroG_1 (DSM104443_02844), aroG_2 (DSM104443_02845); 3-deoxy-7-phosphoheptulonate synthase: aroF (DSM104443_02842).
Step 2: 2-Dehydro-3-deoxy-D-arabino-heptonate 7-phosphate => 3-Dehydroquinate. 2-Dehydro-3-deoxy-D-arabino-heptonate 7-phosphate <=> 3-Dehydroquinate + Orthophosphate (R03083, EC 4.2.3.4). Catalysed by 3-dehydroquinate synthase: aroB (DSM104443_00023).
Step 3: 3-Dehydroquinate <=> 3-Dehydroshikimate. 3-Dehydroquinate <=> 3-Dehydroshikimate + H2O (R03084, EC 4.2.1.10). Catalysed by 3-dehydroquinate dehydratase II: aroQ1 (DSM104443_04220).
Step 4: 3-Dehydroshikimate <=> Shikimate. Shikimate + NADP+ <=> 3-Dehydroshikimate + NADPH + H+ (R02413, EC 1.1.1.25). Catalysed by shikimate dehydrogenase: aroE (DSM104443_04178).
Step 5: Shikimate => Shikimate 3-phosphate. ATP + Shikimate <=> ADP + Shikimate 3-phosphate (R02412, EC 2.7.1.71). Catalysed by shikimate kinase: aroK (DSM104443_00024).
Step 6: Shikimate 3-phosphate <=> 5-O-(1-Carboxyvinyl)-3-phosphoshikimate. Phosphoenolpyruvate + Shikimate 3-phosphate <=> Orthophosphate + 5-O-(1-Carboxyvinyl)-3-phosphoshikimate (R03460, EC 2.5.1.19). Catalysed by 3-phosphoshikimate 1-carboxyvinyltransferase: aroA (DSM104443_02637).
Step 7: 5-O-(1-Carboxyvinyl)-3-phosphoshikimate => Chorismate. 5-O-(1-Carboxyvinyl)-3-phosphoshikimate <=> Chorismate + Orthophosphate (R01714, EC 4.2.3.5). Catalysed by chorismate synthase: aroC (DSM104443_01554).

Reaction sequence 2
Step 1: Chorismate => Anthranilate. Chorismate + Ammonia <=> Anthranilate + Pyruvate + H2O (R00985, EC 4.1.3.27). Catalysed by anthranilate synthase component I: trpE (DSM104443_00415); anthranilate synthase component II: trpG (DSM104443_00416). Alternatively: Chorismate + L-Glutamine <=> Anthranilate + Pyruvate + L-Glutamate (R00986, EC 4.1.3.27). Catalysed by anthranilate synthase component I: trpE; anthranilate synthase component II: trpG.
Step 2: Anthranilate <=> N-(5-Phospho-D-ribosyl)anthranilate. N-(5-Phospho-D-ribosyl)anthranilate + Diphosphate <=> Anthranilate + 5-Phospho-alpha-D-ribose 1-diphosphate (R01073, EC 2.4.2.18). Catalysed by anthranilate phosphoribosyltransferase: trpD (DSM104443_00417).
Step 3: N-(5-Phospho-D-ribosyl)anthranilate <=> 1-(2-Carboxyphenylamino)-1-deoxy-D-ribulose 5-phosphate (R03509, EC 5.3.1.24). Catalysed by phosphoribosylanthranilate isomerase: trpF (DSM104443_01581).
Step 4: 1-(2-Carboxyphenylamino)-1-deoxy-D-ribulose 5-phosphate <=> Indoleglycerol phosphate. 1-(2-Carboxyphenylamino)-1-deoxy-D-ribulose 5-phosphate <=> Indoleglycerol phosphate + CO2 + H2O (R03508, EC 4.1.1.48). Catalysed by indole-3-glycerol phosphate synthase: trpC (DSM104443_00418).
Step 5: Indoleglycerol phosphate <=> L-Tryptophan. L-Serine + Indoleglycerol phosphate <=> L-Tryptophan + D-Glyceraldehyde 3-phosphate + H2O (R02722, EC 4.2.1.20). Catalysed by tryptophan synthase alpha chain: trpA (DSM104443_01583); tryptophan synthase beta chain: trpB (DSM104443_01582).

Reaction sequence 3
Step 1: Chorismate <=> Prephenate (R01715, EC 5.4.99.5). Catalysed by chorismate mutase / prephenate dehydratase: pheA (DSM104443_02640).
Step 2: Prephenate <=> 3-(4-Hydroxyphenyl)pyruvate. Prephenate + NAD+ <=> 3-(4-Hydroxyphenyl)pyruvate + CO2 + NADH + H+ (R01728, EC 1.3.1.12). Catalysed by prephenate dehydrogenase: tyrC (DSM104443_02638).
Step 3: 3-(4-Hydroxyphenyl)pyruvate <=> L-Tyrosine. L-Tyrosine + 2-Oxoglutarate <=> 3-(4-Hydroxyphenyl)pyruvate + L-Glutamate (R00734, EC 2.6.1.1, 2.6.1.9). Catalysed by aspartate aminotransferase: aatA (DSM104443_02218); histidinol-phosphate aminotransferase: hisC_2 (DSM104443_02639), hisC2 (DSM104443_03683).

Further reactions
Prephenate => Phenylpyruvate. Prephenate <=> Phenylpyruvate + H2O + CO2 (R01373, EC 4.2.1.51). Catalysed by chorismate mutase / prephenate dehydratase: pheA.
Phenylpyruvate <=> L-Phenylalanine. L-Phenylalanine + 2-Oxoglutarate <=> Phenylpyruvate + L-Glutamate (R00694, EC 2.6.1.1, 2.6.1.9). Catalysed by aspartate aminotransferase: aatA; histidinol-phosphate aminotransferase: hisC_2, hisC2.
L-Arogenate => L-Phenylalanine. L-Arogenate <=> L-Phenylalanine + H2O + CO2 (R00691, EC 4.2.1.51). Catalysed by chorismate mutase / prephenate dehydratase: pheA.
Indoleglycerol phosphate <=> Indole. Indoleglycerol phosphate <=> Indole + D-Glyceraldehyde 3-phosphate (R02340, EC 4.2.1.20). Catalysed by tryptophan synthase alpha chain: trpA; tryptophan synthase beta chain: trpB.
Indole => L-Tryptophan. L-Serine + Indole <=> L-Tryptophan + H2O (R00674, EC 4.2.1.20). Catalysed by tryptophan synthase alpha chain: trpA; tryptophan synthase beta chain: trpB.
L-Phenylalanine => L-Tyrosine. Tetrahydrobiopterin + L-Phenylalanine + Oxygen <=> Dihydrobiopterin + L-Tyrosine + H2O (R01795, EC 1.14.16.1). Catalysed by phenylalanine-4-hydroxylase: phhA (DSM104443_03472).

The pathway described above: Phenylalanine, tyrosine and tryptophan biosynthesis - Usitatibacter rugosus
KEGG pathway uru00400
Class: Metabolism > Amino acid metabolism

Modules complete in this genome
Shikimate pathway, phosphoenolpyruvate + erythrose-4P => chorismate (M00022)
Tryptophan biosynthesis, chorismate => tryptophan (M00023)
